Plant reproduction > gametogenesis > female gametophyt > RNA helicase (MAA3)
Oryza sativa Japonica Group, MapMan bin assignment (MapMan store resource 541)

Identifier: 28.2.3.3
Parent bin: Plant reproduction > gametogenesis > female gametophyt

Genes assigned to this bin (3):
- LOC_Os04g34670
- LOC4333212 (probable helicase MAGATAMA 3)
- LOC4340858 (probable helicase MAGATAMA 3)
